One subsystem of AGORA2 Collinsella aerofaciens ERR2230140, a genome-scale metabolic model of Collinsella aerofaciens ERR2230140, version 2.01: 10 reactions and 10 genes.

reaction | equation | compartment | EC | gene rule | PMID
aspartate kinase, irreversible | L-aspartate + ATP → 4-Phospho-L-aspartate + ADP | cytosol | - | ERR2230140.contigs.RAST.CDS.1034 | -
aspartate-semialdehyde dehydrogenase | L-Aspartate 4-semialdehyde + Nicotinamide adenine dinucleotide phosphate + hydrogenphosphate ⇌ 4-Phospho-L-aspartate + proton + Nicotinamide adenine dinucleotide phosphate - reduced | cytosol | 1.2.1.11 | ERR2230140.contigs.RAST.CDS.1033 | -
homoserine dehydrogenase (NADH) | L-homoserine + Nicotinamide adenine dinucleotide ⇌ L-Aspartate 4-semialdehyde + proton + Nicotinamide adenine dinucleotide - reduced | cytosol | 1.1.1.3 | ERR2230140.contigs.RAST.CDS.342 | -
homoserine dehydrogenase (NADPH) | L-homoserine + Nicotinamide adenine dinucleotide phosphate ⇌ L-Aspartate 4-semialdehyde + proton + Nicotinamide adenine dinucleotide phosphate - reduced | cytosol | 1.1.1.3 | ERR2230140.contigs.RAST.CDS.342 | -
homoserine kinase | ATP + L-homoserine → ADP + proton + O-phosphonato-L-homoserine(2-) | cytosol | 2.7.1.39 | ERR2230140.contigs.RAST.CDS.1036 | -
Threonine Synthase | Water + O-phosphonato-L-homoserine(2-) → hydrogenphosphate + L-threonine | cytosol | 4.2.3.1 | ERR2230140.contigs.RAST.CDS.1035 | -
Threonine Aldolase | L-threonine ⇌ Acetaldehyde + Glycine | cytosol | 4.1.2.5 | ERR2230140.contigs.RAST.CDS.216 | -
3-Phospho-D-glycerateNAD+ 2-oxidoreductase | 3-Phospho-D-glycerate + Nicotinamide adenine dinucleotide ⇌ 3-phosphonatooxypyruvate(3-) + proton + Nicotinamide adenine dinucleotide - reduced | cytosol | 1.1.1.95 | ERR2230140.contigs.RAST.CDS.1019 or ERR2230140.contigs.RAST.CDS.157 | -
Phosphoserine Transaminase | 3-phosphonatooxypyruvate(3-) + L-glutamate → 2-Oxoglutarate + O-Phospho-L-serine | cytosol | 2.6.1.52 | ERR2230140.contigs.RAST.CDS.156 | -
Phosphoserine Phosphatase (L-Serine) | Water + O-Phospho-L-serine → hydrogenphosphate + L-serine | cytosol | 3.1.3.3 | ERR2230140.contigs.RAST.CDS.1250 | -

Subsystem: Glycine, serine, alanine, and threonine metabolism